Aminoacyl-tRNA biosynthesis - Thermus oshimai
KEGG pathway tos00970
Organism: Thermus oshimai (Prokaryotes > Bacteria > Deinococcota > Thermus)
The steps and any description are KEGG's general ones. This genome's genes are matched to them by orthology.
Class: Genetic Information Processing > Translation

Reactions
* L-Tyrosine => L-Tyrosyl-tRNA(Tyr). ATP + L-Tyrosine + tRNA(Tyr) <=> AMP + Diphosphate + L-Tyrosyl-tRNA(Tyr) (R02918, EC 6.1.1.1). Catalysed by tyrosyl-tRNA synthetase: Theos_1602.
* L-Alanine => L-Alanyl-tRNA. ATP + L-Alanine + tRNA(Ala) <=> AMP + Diphosphate + L-Alanyl-tRNA (R03038, EC 6.1.1.7). Catalysed by alanyl-tRNA synthetase: Theos_0118, Theos_0420.
* L-Arginine => L-Arginyl-tRNA(Arg). ATP + L-Arginine + tRNA(Arg) <=> AMP + Diphosphate + L-Arginyl-tRNA(Arg) (R03646, EC 6.1.1.19). Catalysed by arginyl-tRNA synthetase: Theos_1713.
* L-Aspartate => L-Aspartyl-tRNA(Asn). ATP + L-Aspartate + tRNA(Asn) <=> AMP + Diphosphate + L-Aspartyl-tRNA(Asn) (R03647, EC 6.1.1.23). Catalysed by nondiscriminating aspartyl-tRNA synthetase: Theos_1657.
* L-Asparagine => L-Asparaginyl-tRNA(Asn). ATP + L-Asparagine + tRNA(Asn) <=> AMP + Diphosphate + L-Asparaginyl-tRNA(Asn) (R03648, EC 6.1.1.22). Catalysed by asparaginyl-tRNA synthetase: Theos_1444.
* L-Asparaginyl-tRNA(Asn) => L-Aspartyl-tRNA(Asn). L-Asparaginyl-tRNA(Asn) + L-Glutamate + Orthophosphate + ADP <=> L-Aspartyl-tRNA(Asn) + L-Glutamine + ATP + H2O (R04212, EC 6.3.5.6). Catalysed by aspartyl-tRNA(Asn)/glutamyl-tRNA(Gln) amidotransferase subunit A: Theos_1400, Theos_1867; aspartyl-tRNA(Asn)/glutamyl-tRNA(Gln) amidotransferase subunit B: Theos_1972; aspartyl-tRNA(Asn)/glutamyl-tRNA(Gln) amidotransferase subunit C: Theos_1554.
* L-Cysteine => L-Cysteinyl-tRNA(Cys). ATP + L-Cysteine + tRNA(Cys) <=> AMP + Diphosphate + L-Cysteinyl-tRNA(Cys) (R03650, EC 6.1.1.16). Catalysed by cysteinyl-tRNA synthetase: Theos_1528.
* L-Glutamine => Glutaminyl-tRNA. ATP + L-Glutamine + tRNA(Gln) <=> AMP + Diphosphate + Glutaminyl-tRNA (R03652, EC 6.1.1.18). Catalysed by glutaminyl-tRNA synthetase: Theos_0775.
* Glutaminyl-tRNA => L-Glutamyl-tRNA(Gln). Glutaminyl-tRNA + L-Glutamate + Orthophosphate + ADP <=> L-Glutamyl-tRNA(Gln) + L-Glutamine + ATP + H2O (R03905, EC 6.3.5.7). Catalysed by aspartyl-tRNA(Asn)/glutamyl-tRNA(Gln) amidotransferase subunit A: Theos_1400, Theos_1867; aspartyl-tRNA(Asn)/glutamyl-tRNA(Gln) amidotransferase subunit B: Theos_1972; aspartyl-tRNA(Asn)/glutamyl-tRNA(Gln) amidotransferase subunit C: Theos_1554.
* Glycine => Glycyl-tRNA(Gly). ATP + Glycine + tRNA(Gly) <=> AMP + Diphosphate + Glycyl-tRNA(Gly) (R03654, EC 6.1.1.14). Catalysed by glycyl-tRNA synthetase: Theos_0770.
* L-Histidine => L-Histidyl-tRNA(His). ATP + L-Histidine + tRNA(His) <=> AMP + Diphosphate + L-Histidyl-tRNA(His) (R03655, EC 6.1.1.21). Catalysed by histidyl-tRNA synthetase: Theos_1440.
* L-Isoleucine => L-Isoleucyl-tRNA(Ile). ATP + L-Isoleucine + tRNA(Ile) <=> AMP + Diphosphate + L-Isoleucyl-tRNA(Ile) (R03656, EC 6.1.1.5). Catalysed by isoleucyl-tRNA synthetase: Theos_1466.
* L-Leucine => L-Leucyl-tRNA. ATP + L-Leucine + tRNA(Leu) <=> AMP + Diphosphate + L-Leucyl-tRNA (R03657, EC 6.1.1.4). Catalysed by leucyl-tRNA synthetase: Theos_1861.
* L-Lysine => L-Lysyl-tRNA. ATP + L-Lysine + tRNA(Lys) <=> AMP + Diphosphate + L-Lysyl-tRNA (R03658, EC 6.1.1.6). Catalysed by lysyl-tRNA synthetase, class II: Theos_1156.
* L-Methionine => L-Methionyl-tRNA. ATP + L-Methionine + tRNA(Met) <=> AMP + Diphosphate + L-Methionyl-tRNA (R03659, EC 6.1.1.10). Catalysed by methionyl-tRNA synthetase: Theos_0858.
* L-Methionyl-tRNA + 10-Formyltetrahydrofolate <=> Tetrahydrofolate + N-Formylmethionyl-tRNA (R03940, EC 2.1.2.9). Catalysed by methionyl-tRNA formyltransferase: Theos_0215.
* L-Phenylalanine => L-Phenylalanyl-tRNA(Phe). ATP + L-Phenylalanine + tRNA(Phe) <=> AMP + Diphosphate + L-Phenylalanyl-tRNA(Phe) (R03660, EC 6.1.1.20). Catalysed by phenylalanyl-tRNA synthetase alpha chain: Theos_2192; phenylalanyl-tRNA synthetase beta chain: Theos_2193.
* L-Proline => L-Prolyl-tRNA(Pro). ATP + L-Proline + tRNA(Pro) <=> AMP + Diphosphate + L-Prolyl-tRNA(Pro) (R03661, EC 6.1.1.15). Catalysed by prolyl-tRNA synthetase: Theos_1753.
* L-Serine => L-Seryl-tRNA(Ser). ATP + L-Serine + tRNA(Ser) <=> AMP + Diphosphate + L-Seryl-tRNA(Ser) (R03662, EC 6.1.1.11). Catalysed by seryl-tRNA synthetase: Theos_1555.
* L-Threonine => L-Threonyl-tRNA(Thr). ATP + L-Threonine + tRNA(Thr) <=> AMP + Diphosphate + L-Threonyl-tRNA(Thr) (R03663, EC 6.1.1.3). Catalysed by threonyl-tRNA synthetase: Theos_2002.
* L-Tryptophan => L-Tryptophanyl-tRNA(Trp). ATP + L-Tryptophan + tRNA(Trp) <=> AMP + Diphosphate + L-Tryptophanyl-tRNA(Trp) (R03664, EC 6.1.1.2). Catalysed by tryptophanyl-tRNA synthetase: Theos_1247.
* L-Valine => L-Valyl-tRNA(Val). ATP + L-Valine + tRNA(Val) <=> AMP + Diphosphate + L-Valyl-tRNA(Val) (R03665, EC 6.1.1.9). Catalysed by valyl-tRNA synthetase: Theos_1186.
* L-Aspartate => L-Aspartyl-tRNA(Asp). tRNA(Asp) + L-Aspartate + ATP <=> L-Aspartyl-tRNA(Asp) + Diphosphate + AMP (R05577, EC 6.1.1.12, 6.1.1.23). Catalysed by aspartyl-tRNA synthetase: Theos_1441; nondiscriminating aspartyl-tRNA synthetase: Theos_1657.
* L-Glutamate => L-Glutamyl-tRNA(Glu). tRNA(Glu) + L-Glutamate + ATP <=> L-Glutamyl-tRNA(Glu) + Diphosphate + AMP (R05578, EC 6.1.1.17). Catalysed by glutamyl-tRNA synthetase: Theos_1782.
* L-Serine => L-Seryl-tRNA(Sec). ATP + L-Serine + tRNA(Sec) <=> AMP + Diphosphate + L-Seryl-tRNA(Sec) (R08218, EC 6.1.1.11). Catalysed by seryl-tRNA synthetase: Theos_1555.

Other genes on the map
* Theos_0253: tRNA-Ala [K14218]
* Theos_0721: tRNA-Ala [K14218]
* Theos_1303: tRNA-OTHER [K14218]
* Theos_1327: tRNA-Ala [K14218]
* Theos_1116: tRNA-Arg [K14219]
* Theos_1746: tRNA-Arg [K14219]
* Theos_2040: tRNA-Arg [K14219]
* Theos_2166: tRNA-Arg [K14219]
* Theos_2125: tRNA-Asn [K14220]
* Theos_0445: tRNA-Asp [K14221]
* Theos_1813: tRNA-Cys [K14222]
* Theos_0218: tRNA-Gln [K14223]
* Theos_1202: tRNA-Gln [K14223]
* Theos_0039: tRNA-Glu [K14224]
* Theos_0219: tRNA-Glu [K14224]
* Theos_0220: tRNA-Glu [K14224]
* Theos_1115: tRNA-Gly [K14225]
* Theos_1889: tRNA-Gly [K14225]
* Theos_1953: tRNA-Gly [K14225]
* Theos_1975: tRNA-Gly [K14225]
* Theos_1350: tRNA-His [K14226]
* Theos_1314: tRNA-Ile [K14227]
* Theos_1685: tRNA-Ile [K14227]
* Theos_1698: tRNA-Ile [K14227]
* Theos_1863: tRNA-Ile [K14227]
* Theos_1248: tRNA-Leu [K14228]
* Theos_1349: tRNA-Leu [K14228]
* Theos_1425: tRNA-Leu [K14228]
* Theos_1823: tRNA-Leu [K14228]
* Theos_2061: tRNA-Leu [K14228]
* Theos_0038: tRNA-Lys [K14229]
* Theos_1673: tRNA-Lys [K14229]
* Theos_1701: tRNA-Met [K14230]
* Theos_1864: tRNA-Met [K14230]
* Theos_2022: tRNA-Met [K14230]
* Theos_0444: tRNA-Phe [K14231]
* Theos_0938: tRNA-Pro [K14232]
* Theos_1114: tRNA-Pro [K14232]
* Theos_1728: tRNA-Pro [K14232]
* Theos_0070: tRNA-Ser [K14233]
* Theos_0071: tRNA-Ser [K14233]
* Theos_1474: tRNA-Ser [K14233]
* Theos_1683: tRNA-Ser [K14233]
* Theos_1952: tRNA-Thr [K14234]
* Theos_1955: tRNA-Thr [K14234]
* Theos_2090: tRNA-Thr [K14234]
* Theos_1923: tRNA-Trp [K14235]
* Theos_2486: tRNA-Trp [K14235]
* Theos_1954: tRNA-Tyr [K14236]
* Theos_0040: tRNA-Val [K14237]
* Theos_0845: tRNA-Val [K14237]
* Theos_1812: tRNA-Val [K14237]
